L-kynurenine degradation in Brachypteracias leptosomus

Class: Amino-acid degradation. Proteins placed by automatic annotation (unreviewed entries).

Sub-pathway: kynurenate from L-kynurenine
Step 1 of 2: kynurenine--oxoglutarate transaminase (EC 2.6.1.7); cysteine-S-conjugate beta-lyase (EC 4.4.1.13); kynurenine--glyoxylate transaminase (EC 2.6.1.63). Genes: Kyat3 (BRALEP_R06822, A0A7L2VT82)
  L-kynurenine + 2-oxoglutarate = kynurenate + L-glutamate + H2O [RHEA:65560]
  an S-substituted L-cysteine + H2O = a thiol + pyruvate + NH4(+) [RHEA:18121]
  L-kynurenine + glyoxylate = kynurenate + glycine + H2O [RHEA:65896]
  3-hydroxy-L-kynurenine + glyoxylate = xanthurenate + glycine + H2O [RHEA:65900]
